Organism: Anthoscopus minutus. Proteins placed by automatic annotation (unreviewed entries).

Sub-pathway: acetoacetate from (S)-3-hydroxy-3-methylglutaryl-CoA
Step 1 of 1: hydroxymethylglutaryl-CoA lyase (EC 4.1.3.4). Genes: Hmgcl (ANTMIN_R00407, A0A7L2E6D0)
  (3S)-3-hydroxy-3-methylglutaryl-CoA = acetoacetate + acetyl-CoA [RHEA:24404]

Pathway: (S)-3-hydroxy-3-methylglutaryl-CoA degradation (metabolic intermediate metabolism) in Anthoscopus minutus.
